Organism: Mus musculus (translated from human by orthology)

Regulation collected from pathway and interaction resources:
Erbb3 (Receptor tyrosine-protein kinase erbB-3) acts on [this gene product] [BioGRID, HINT, HPRD, PhosphoPoint; PMID 17384230, 27353365, 11867753, 12411582]
Usp8 (Ubiquitin carboxyl-terminal hydrolase 8) activates [this gene product] [HINT, HPRD, Lit-BM-17, SIGNOR, Wang; PMID 17035239, 23750007, 28973533, 15314180]
Erbb4 (Receptor tyrosine-protein kinase erbB-4) acts on [this gene product] [HPRD, PhosphoPoint; PMID 11867753]
Mark2 acts on [this gene product] [PhosphoSite, REACH, RLIMS-P, iPTMnet; PMID 24259665]
Signalling regulators without a cited paper, each activates [this gene product]: Gdf15 [Wang]
Ar (Androgen receptor) regulates transcription of [this gene product] [HTRIdb; PMID 20610535]
Phosphorylation at Ser254 by Mark2 [PhosphoSite, REACH, RLIMS-P; PMID 24259665]
Binding partners, no direction known: Airim [HuRI, IntAct; PMID 25416956, 32296183]; Asb6 [BioGRID, HINT, HuRI, IntAct; PMID 36446779, 27803151, 28542518, 29560723, 33961781, 25416956, 32296183]; Enoph1 [HINT, HuRI, IntAct; PMID 27803151, 33961781, 32296183]; Isca2 [HINT, HuRI, IntAct; PMID 27803151, 33961781, 25416956, 32296183]; N4bp3 [HINT, HuRI, IntAct; PMID 26496610, 32296183]; Rfc4 [HINT, HuRI, IntAct; PMID 27803151, 21516116, 25416956, 32296183]; [this gene product] [HINT, IntAct; PMID 17035239, 28542518, 22493164, 25416956, 31515488]; Srr [HINT, HuRI, IntAct; PMID 33961781, 32296183]; Ttc1 [HINT, HuRI, IntAct; PMID 27803151, 33961781, 25416956, 32296183]

Target: Rnf41
Identifier: Q8BH75
Protein name: E3 ubiquitin-protein ligase NRDP1